Pyruvate fermentation to lactate in Arabidopsis thaliana

Class: Fermentation. Proteins placed by automatic annotation (unreviewed entries).

Sub-pathway: (S)-lactate from pyruvate
Step 1 of 1: L-lactate dehydrogenase (EC 1.1.1.27). Genes: DL4665W (At4g17260, O23569), At4g17260 (Q0WWW4), Q8LBD5
  (S)-lactate + NAD(+) = pyruvate + NADH + H(+) [RHEA:23444]

Not placed at a step:
Other members. Genes: At4g17260 (Q0D246)
